Phosphatidylethanolamine biosynthesis in Brettanomyces nanus

Class: Phospholipid metabolism. Proteins placed by automatic annotation (unreviewed entries).

Sub-pathway: phosphatidylethanolamine from CDP-diacylglycerol
Step 1 of 2: CDP-diacylglycerol--serine O-phosphatidyltransferase (EC 2.7.8.8). Genes: CHO1 (FOA43_004622, A0A875SB08)
  a CDP-1,2-diacyl-sn-glycerol + L-serine = a 1,2-diacyl-sn-glycero-3-phospho-L-serine + CMP + H(+) [RHEA:16913]
Step 2 of 2: phosphatidylserine decarboxylase (EC 4.1.1.65). Genes: PSD1 (FOA43_000639, A0A875S0C1)
  a 1,2-diacyl-sn-glycero-3-phospho-L-serine + H(+) = a 1,2-diacyl-sn-glycero-3-phosphoethanolamine + CO2 [RHEA:20828]

Not placed at a step:
Other members. Genes: FOA43_004072 (A0A875S6V4), FOA43_004600 (A0A875S8H8)
